Pathway: Carbon fixation pathways in prokaryotes - Desulfovibrio piger
KEGG pathway dpg00720
Organism: Desulfovibrio piger (Prokaryotes > Bacteria > Thermodesulfobacteriota > Desulfovibrio)
Genes are placed on KEGG's reference pathway by orthology. The organism may not use every step.
Only part of this genome's gene assignments is listed here.
Class: Metabolism > Energy metabolism

Reactions
  Acetyl-CoA => Malonyl-CoA. ATP + Acetyl-CoA + HCO3- <=> ADP + Orthophosphate + Malonyl-CoA (R00742, EC 6.4.1.2). Catalysed by acetyl-CoA carboxylase carboxyl transferase subunit alpha: DESPIGER_2177.
  Fumarate <=> (S)-Malate. (S)-Malate <=> Fumarate + H2O (R01082, EC 4.2.1.2). Catalysed by fumarate hydratase subunit alpha: DESPIGER_0271; fumarate hydratase subunit beta: DESPIGER_0272.
  Acetyl-CoA => Pyruvate. 2 Reduced ferredoxin + Acetyl-CoA + CO2 + 2 H+ <=> 2 Oxidized ferredoxin + Pyruvate + CoA (R01196, EC 1.2.7.1, 1.2.7.11). Catalysed by 2-oxoglutarate/2-oxoacid ferredoxin oxidoreductase subunit alpha: DESPIGER_1178; 2-oxoglutarate/2-oxoacid ferredoxin oxidoreductase subunit beta: DESPIGER_1179, DESPIGER_2061; pyruvate-ferredoxin/flavodoxin oxidoreductase: DESPIGER_2114.
  Acetyl-CoA => Pyruvate. Pyruvate + CoA + Oxidized flavodoxin <=> Acetyl-CoA + CO2 + Reduced flavodoxin (R10866, EC 1.2.8.1). Catalysed by pyruvate-ferredoxin/flavodoxin oxidoreductase: DESPIGER_2114.
  Succinyl-CoA => 2-Oxoglutarate. 2 Reduced ferredoxin + Succinyl-CoA + CO2 + 2 H+ <=> 2 Oxidized ferredoxin + 2-Oxoglutarate + CoA (R01197, EC 1.2.7.11, 1.2.7.3). Catalysed by 2-oxoglutarate/2-oxoacid ferredoxin oxidoreductase subunit alpha: DESPIGER_1178; 2-oxoglutarate/2-oxoacid ferredoxin oxidoreductase subunit beta: DESPIGER_1179, DESPIGER_2061.
